Organism: Setaria viridis
Source: MapMan bin assignment (PLAZA 5.0)

Genes assigned to this bin (2):
- LOC140221509 (small ribosomal subunit protein eS28)
- LOC140221344 (small ribosomal subunit protein eS28)

MapMan bin: Protein biosynthesis > ribosome biogenesis > small ribosomal subunit (SSU) > SSU proteome > component RPS28
Identifier: 17.1.3.1.30
Parent bin: Protein biosynthesis > ribosome biogenesis > small ribosomal subunit (SSU) > SSU proteome
